# Selenocompound metabolism - Radiobacillus deserti
KEGG pathway aqt00450
Organism: Radiobacillus deserti (Prokaryotes > Bacteria > Bacilli > Radiobacillus)
Derived from the reference map by orthology, which does not show that the pathway is active here.
Class: Metabolism > Metabolism of other amino acids

Reactions
  L-Selenocysteine => L-Alanine + Hydrogen selenide. L-Selenocysteine + Reduced acceptor <=> Hydrogen selenide + L-Alanine + Acceptor (R03599, EC 4.4.1.16). Catalysed by cysteine desulfurase / selenocysteine lyase: FN924_12870.
  Selenate => Adenylyl selenate. ATP + Selenate <=> Diphosphate + Adenylyl selenate (R04929, EC 2.7.7.4). Catalysed by sulfate adenylyltransferase: sat (FN924_12195), sat (FN924_04675).
  L-Selenocysteine => L-Selenocystathionine. O-Phosphorylhomoserine + L-Selenocysteine <=> L-Selenocystathionine + Orthophosphate (R04944, EC 2.5.1.48). Catalysed by cystathionine gamma-synthase: FN924_17765.
  L-Selenocystathionine => Selenohomocysteine. L-Selenocystathionine + H2O <=> Selenohomocysteine + Ammonia + Pyruvate (R04941, EC 4.4.1.13). Catalysed by cysteine-S-conjugate beta-lyase: FN924_12620.
  L-Selenomethionine => Selenomethionyl-tRNA(Met). ATP + L-Selenomethionine + tRNA(Met) <=> AMP + Diphosphate + Selenomethionyl-tRNA(Met) (R04773, EC 6.1.1.10). Catalysed by methionyl-tRNA synthetase: metG (FN924_00285).
  L-Selenocysteine => L-Selenocystathionine. O-Succinyl-L-homoserine + L-Selenocysteine <=> L-Selenocystathionine + Succinate (R04946, EC 2.5.1.48). Catalysed by cystathionine gamma-synthase: FN924_17765.
  Selenite => Hydrogen selenide. Hydrogen selenide + 3 NADP+ + 3 H2O <=> Selenite + 3 NADPH + 5 H+ (R03596, EC 1.8.1.9). Catalysed by thioredoxin reductase (NADPH): trxB (FN924_14235), FN924_17620.
  Methylselenic acid => Methaneselenol. 2 NADPH + 2 H+ + Methylselenic acid <=> 2 NADP+ + 2 H2O + Methaneselenol (R09372, EC 1.8.1.9). Catalysed by thioredoxin reductase (NADPH): trxB, FN924_17620.
